Organism: Prasinoderma coloniale
Source: MapMan bin assignment (PLAZA 5.0)

Genes assigned to this bin (3):
- PRCOL_00006342
- PRCOL_00000140
- PRCOL_00000381

MapMan bin: Protein homeostasis > ubiquitin-proteasome system > ubiquitin-fold protein deconjugation > ubiquitin deconjugation > OTU deubiquitinase activities > deubiquitinase (OTU6-12)
Identifier: 19.2.3.1.2.5
Parent bin: Protein homeostasis > ubiquitin-proteasome system > ubiquitin-fold protein deconjugation > ubiquitin deconjugation > OTU deubiquitinase activities
